# Nucleotide excision repair - Methanocaldococcus bathoardescens
KEGG pathway mjh03420
Organism: Methanocaldococcus bathoardescens (Prokaryotes > Archaea > Methanobacteriota > Methanocaldococcus)
Projected from a reference pathway through KEGG orthologs, so not all of it need apply to this organism.
Class: Genetic Information Processing > Replication and repair

Nucleotide excision repair (NER) is a mechanism to recognize and repair bulky DNA damage caused by compounds, environmental carcinogens, and exposure to UV-light. In humans hereditary defects in the NER pathway are linked to at least three diseases: xeroderma pigmentosum (XP), Cockayne syndrome (CS), and trichothiodystrophy (TTD). The repair of damaged DNA involves at least 30 polypeptides within two different sub-pathways of NER known as transcription-coupled repair (TCR-NER) and global genome repair (GGR-NER). TCR refers to the expedited repair of lesions located in the actively transcribed strand of genes by RNA polymerase II (RNAP II). In GGR-NER the first step of damage recognition involves XPC-hHR23B complex together with XPE complex (in prokaryotes, uvrAB complex). The following steps of GGR-NER and TCR-NER are similar.

## Genes
JH146_0687: replication factor
JH146_1555: proliferating cell nuclear antigen PcnA [K04802]
JH146_1630: ATP dependent DNA ligase [K10747; EC 6.5.1.1, 6.5.1.6, 6.5.1.7]
